Thiamine metabolism - Paraburkholderia acidiphila
KEGG pathway pacp00730
Organism: Paraburkholderia acidiphila (Prokaryotes > Bacteria > Betaproteobacteria > Paraburkholderia)
Genes are placed on KEGG's reference pathway by orthology. The organism may not use every step.
Class: Metabolism > Metabolism of cofactors and vitamins

[Thiamine biosynthesis, prokaryotes, AIR (+ DXP/glycine) => TMP/TPP (module M00895, partly present)]
Step 1: Sulfur-carrier protein => Adenylyl-[sulfur-carrier protein]. Reaction R07459. No gene is listed for this step.
Step 2: Adenylyl-[sulfur-carrier protein] => Thiocarboxy-[sulfur-carrier protein]. Reaction R07461. No gene is listed for this step.
Step 3: New starting compound: Glycine => Iminoglycine. Glycine + Oxygen <=> Iminoglycine + Hydrogen peroxide (R07463, EC 1.4.3.19). Catalysed by glycine oxidase: FAZ97_12870.
Step 4: 1-Deoxy-D-xylulose 5-phosphate + Iminoglycine + Thiocarboxy-[sulfur-carrier protein] => 2-[(2R,5Z)-2-Carboxy-4-methylthiazol-5(2H)-ylidene]ethyl phosphate. 1-Deoxy-D-xylulose 5-phosphate + Iminoglycine + Thiocarboxy-[sulfur-carrier protein] <=> 2-[(2R,5Z)-2-Carboxy-4-methylthiazol-5(2H)-ylidene]ethyl phosphate + Sulfur-carrier protein + 2 H2O (R10247, EC 2.8.1.10). Catalysed by thiazole synthase: FAZ97_12860.
Step 5: 2-[(2R,5Z)-2-Carboxy-4-methylthiazol-5(2H)-ylidene]ethyl phosphate => 2-(2-Carboxy-4-methylthiazol-5-yl)ethyl phosphate. Reaction R09977. No gene is listed for this step.
Step 6: New starting compound: Aminoimidazole ribotide => 4-Amino-2-methyl-5-(phosphooxymethyl)pyrimidine. Aminoimidazole ribotide + S-Adenosyl-L-methionine <=> 4-Amino-2-methyl-5-(phosphooxymethyl)pyrimidine + 5'-Deoxyadenosine + L-Methionine + Formate + CO (R03472, EC 4.1.99.17). Catalysed by phosphomethylpyrimidine synthase: thiC (FAZ97_05365).
Step 7: 4-Amino-2-methyl-5-(phosphooxymethyl)pyrimidine => 4-Amino-5-hydroxymethyl-2-methylpyrimidine diphosphate. ATP + 4-Amino-2-methyl-5-(phosphooxymethyl)pyrimidine <=> ADP + 4-Amino-5-hydroxymethyl-2-methylpyrimidine diphosphate (R04509, EC 2.7.4.7). Catalysed by hydroxymethylpyrimidine/phosphomethylpyrimidine kinase: FAZ97_03140, thiD (FAZ97_06190).
Step 8: 4-Amino-5-hydroxymethyl-2-methylpyrimidine diphosphate + 2-(2-Carboxy-4-methylthiazol-5-yl)ethyl phosphate => Thiamin monophosphate. 4-Amino-5-hydroxymethyl-2-methylpyrimidine diphosphate + 2-(2-Carboxy-4-methylthiazol-5-yl)ethyl phosphate <=> Thiamin monophosphate + Diphosphate + CO2 (R10712, EC 2.5.1.3). Catalysed by thiamine-phosphate pyrophosphorylase: thiE (FAZ97_12855).
Step 9: Thiamin monophosphate => Thiamin diphosphate. ATP + Thiamin monophosphate <=> ADP + Thiamin diphosphate (R00617, EC 2.7.4.16). Catalysed by thiamine-monophosphate kinase: thiL (FAZ97_01855).

[Thiamine salvage pathway, HMP/HET => TMP (module M00899, partly present)]
Step 1: 5-(2-Hydroxyethyl)-4-methylthiazole => 4-Methyl-5-(2-phosphooxyethyl)thiazole. Reaction R04448. No gene is listed for this step.
Step 2: New starting compound: 4-Amino-5-hydroxymethyl-2-methylpyrimidine => 4-Amino-2-methyl-5-(phosphooxymethyl)pyrimidine. ATP + 4-Amino-5-hydroxymethyl-2-methylpyrimidine <=> ADP + 4-Amino-2-methyl-5-(phosphooxymethyl)pyrimidine (R03471, EC 2.7.1.49). Catalysed by hydroxymethylpyrimidine/phosphomethylpyrimidine kinase: FAZ97_03140, thiD.
Step 3: 4-Amino-2-methyl-5-(phosphooxymethyl)pyrimidine => 4-Amino-5-hydroxymethyl-2-methylpyrimidine diphosphate. Reaction R04509 (FAZ97_03140, thiD), as in step 7 of module M00895.
Step 4: 4-Amino-5-hydroxymethyl-2-methylpyrimidine diphosphate + 4-Methyl-5-(2-phosphooxyethyl)thiazole => Thiamin monophosphate. 4-Amino-5-hydroxymethyl-2-methylpyrimidine diphosphate + 4-Methyl-5-(2-phosphooxyethyl)thiazole <=> Diphosphate + Thiamin monophosphate (R03223, EC 2.5.1.3). Catalysed by thiamine-phosphate pyrophosphorylase: thiE.

[Further reactions]
- Thiamin monophosphate => Thiamine. Thiamin monophosphate + H2O <=> Thiamine + Orthophosphate (R02135, EC 3.1.3.100). Catalysed by ribosome biogenesis GTPase / thiamine phosphate phosphatase: rsgA (FAZ97_10085).
- Thiamin diphosphate => Thiamin monophosphate. Thiamin diphosphate + H2O <=> Thiamin monophosphate + Orthophosphate (R00615, EC 3.6.1.-). Catalysed by ribosome biogenesis GTPase / thiamine phosphate phosphatase: rsgA.
- Thiamin diphosphate => Thiamin triphosphate. Thiamin diphosphate + ADP <=> Thiamin triphosphate + AMP (R11319, EC 2.7.4.3). Catalysed by adenylate kinase: FAZ97_11225.
- D-Glyceraldehyde 3-phosphate + Pyruvate => 1-Deoxy-D-xylulose 5-phosphate. Pyruvate + D-Glyceraldehyde 3-phosphate <=> 1-Deoxy-D-xylulose 5-phosphate + CO2 (R05636, EC 2.2.1.7). Catalysed by 1-deoxy-D-xylulose-5-phosphate synthase: FAZ97_21955.
- [Enzyme]-cysteine + L-Cysteine => [Enzyme]-S-sulfanylcysteine. [Enzyme]-cysteine + L-Cysteine <=> [Enzyme]-S-sulfanylcysteine + L-Alanine (R07460, EC 2.8.1.7). Catalysed by cysteine desulfurase: FAZ97_05665, FAZ97_30735.
